Organism: Pisum sativum
Source: MapMan bin assignment (PLAZA 5.0)

Symbiosis signalling pathway (32):
Psat4g090800, Psat2g001120, Psat7g208800, Psat5g291840, Psat7g015040, Psat5g133360, Psat1g090680, Psat1g195480, Psat0s498g0160, Psat2g142200, Psat0s4340g0040, Psat3g088720, Psat1g222280, Psat2g162560, Psat4g141880, Psat6g102960, Psat2g024880, Psat0s741g0280, Psat1g069680, Psat7g135600, Psat4g199480, Psat0s1505g0120, Psat3g000200, Psat5g113400, Psat1g180880,
Psat6g113560, Psat6g197400, Psat2g024920, Psat2g077640, Psat2g162600, Psat1g095400, Psat7g071800

Arbuscule branching (8):
Psat1g078600 Psat1g160440 Psat4g129600 Psat3g177000 Psat3g196760 Psat4g169800 Psat4g064800 Psat0s217g0040

Lipid biosynthesis (2):
Psat0s1394g0040 Psat6g222800

Solute transport (3):
Psat2g134240 Psat6g039280 Psat7g001080

MapMan bin: External stimuli response > symbiont
Identifier: 26.10
Parent bin: External stimuli response
Child terms with annotated genes: External stimuli response > symbiont > symbiosis signalling pathway (32); External stimuli response > symbiont > arbuscule branching (8); External stimuli response > symbiont > lipid biosynthesis (2); External stimuli response > symbiont > solute transport (3)
